Pathway: Pyruvate metabolism - Streptomyces albireticuli
KEGG pathway salj00620
Organism: Streptomyces albireticuli (Prokaryotes > Bacteria > Actinomycetota > Streptomyces)
Derived from the reference map by orthology, which does not show that the pathway is active here.
Class: Metabolism > Carbohydrate metabolism

[Pyruvate oxidation, pyruvate => acetyl-CoA (module M00307, complete in this genome)]
1. Pyruvate + Thiamin diphosphate => 2-(alpha-Hydroxyethyl)thiamine diphosphate. Pyruvate + Thiamin diphosphate <=> 2-(alpha-Hydroxyethyl)thiamine diphosphate + CO2 (R00014, EC 1.2.4.1). Catalysed by pyruvate dehydrogenase E1 component: aceE (SMD11_0611), aceE (SMD11_4717).
2. 2-(alpha-Hydroxyethyl)thiamine diphosphate + Enzyme N6-(lipoyl)lysine <=> [Dihydrolipoyllysine-residue acetyltransferase] S-acetyldihydrolipoyllysine + Thiamin diphosphate (R03270, EC 1.2.4.1). Catalysed by pyruvate dehydrogenase E1 component: aceE.
3. [Dihydrolipoyllysine-residue acetyltransferase] S-acetyldihydrolipoyllysine <=> Acetyl-CoA + Enzyme N6-(dihydrolipoyl)lysine. Acetyl-CoA + Enzyme N6-(dihydrolipoyl)lysine <=> CoA + [Dihydrolipoyllysine-residue acetyltransferase] S-acetyldihydrolipoyllysine (R02569, EC 2.3.1.12). Catalysed by pyruvate dehydrogenase E2 component (dihydrolipoyllysine-residue acetyltransferase): SMD11_4880.
* Alternative to steps 1-3: Pyruvate => Acetyl-CoA. Pyruvate + CoA + NAD+ <=> Acetyl-CoA + CO2 + NADH + H+ (R00209, EC 1.2.1.104). Catalysed by pyruvate dehydrogenase E1 component: aceE; dihydrolipoyl dehydrogenase: SMD11_1501, SMD11_4881; pyruvate dehydrogenase E2 component (dihydrolipoyllysine-residue acetyltransferase): SMD11_4880. Alternatively: 2 Reduced ferredoxin + Acetyl-CoA + CO2 + 2 H+ <=> 2 Oxidized ferredoxin + Pyruvate + CoA (R01196, EC 1.2.7.11). Catalysed by 2-oxoglutarate/2-oxoacid ferredoxin oxidoreductase subunit alpha: korA (SMD11_3788); 2-oxoglutarate/2-oxoacid ferredoxin oxidoreductase subunit beta: korB (SMD11_3787).
4. Enzyme N6-(dihydrolipoyl)lysine <=> Enzyme N6-(lipoyl)lysine. Enzyme N6-(dihydrolipoyl)lysine + NAD+ <=> Enzyme N6-(lipoyl)lysine + NADH + H+ (R07618, EC 1.8.1.4). Catalysed by dihydrolipoyl dehydrogenase: SMD11_1501, SMD11_4881.

[Phosphate acetyltransferase-acetate kinase pathway, acetyl-CoA => acetate (module M00579, complete in this genome)]
1. Acetyl-CoA <=> Acetyl phosphate. Acetyl-CoA + Orthophosphate <=> CoA + Acetyl phosphate (R00230, EC 2.3.1.8). Catalysed by phosphate acetyltransferase: pta (SMD11_2159).
2. Acetyl phosphate <=> Acetate. ATP + Acetate <=> ADP + Acetyl phosphate (R00315, EC 2.7.2.1). Catalysed by acetate kinase: ackA (SMD11_2160).

[CAM (Crassulacean acid metabolism), dark (module M00168, complete in this genome)]
1. Phosphoenolpyruvate + CO2 => Oxaloacetate. Orthophosphate + Oxaloacetate <=> H2O + Phosphoenolpyruvate + CO2 (R00345, EC 4.1.1.31). Catalysed by phosphoenolpyruvate carboxylase: ppc (SMD11_4085).
2. Oxaloacetate <=> (S)-Malate. (S)-Malate + NAD+ <=> Oxaloacetate + NADH + H+ (R00342, EC 1.1.1.37). Catalysed by malate dehydrogenase: mdh (SMD11_2688).

[Further reactions]
* Pyruvate <=> Phosphoenolpyruvate. ATP + Pyruvate + Orthophosphate <=> AMP + Phosphoenolpyruvate + Diphosphate (R00206, EC 2.7.9.1). Catalysed by pyruvate, orthophosphate dikinase: ppdK (SMD11_4651), ppdK (SMD11_6790).
* Pyruvate <=> Phosphoenolpyruvate. ATP + Pyruvate + H2O <=> AMP + Phosphoenolpyruvate + Orthophosphate (R00199, EC 2.7.9.2). Catalysed by pyruvate, water dikinase: pps (SMD11_1057).
* Phosphoenolpyruvate => Pyruvate. ATP + Pyruvate <=> ADP + Phosphoenolpyruvate (R00200, EC 2.7.1.40). Catalysed by pyruvate kinase: SMD11_2161, SMD11_5044.
* Acetyl phosphate => Acetate. Acetyl phosphate + H2O <=> Acetate + Orthophosphate (R00317, EC 3.6.1.7). Catalysed by acylphosphatase: acyP (SMD11_1982).
* Acetate <=> Acetyl-CoA. ATP + Acetate + CoA <=> ADP + Acetyl-CoA + Orthophosphate (R00229, EC 6.2.1.13). Catalysed by acetate---CoA ligase (ADP-forming): SMD11_3930.
* Acetate <=> Acetyl adenylate. ATP + Acetate <=> Diphosphate + Acetyl adenylate (R00316, EC 6.2.1.1). Catalysed by acetyl-CoA synthetase: SMD11_1442, SMD11_3130.
* Acetyl adenylate <=> Acetyl-CoA. Acetyl adenylate + CoA <=> AMP + Acetyl-CoA (R00236, EC 6.2.1.1). Catalysed by acetyl-CoA synthetase: SMD11_1442, SMD11_3130.
* Acetyl-CoA => Acetoacetyl-CoA. 2 Acetyl-CoA <=> CoA + Acetoacetyl-CoA (R00238, EC 2.3.1.9). Catalysed by acetyl-CoA C-acetyltransferase: SMD11_1129, SMD11_2181, SMD11_4145, SMD11_5904, SMD11_6625.
* Acetyl-CoA => (S)-Malate. (S)-Malate + CoA <=> Acetyl-CoA + H2O + Glyoxylate (R00472, EC 2.3.3.9). Catalysed by malate synthase: SMD11_1427, SMD11_6365.
* (S)-Malate <=> Pyruvate. (S)-Malate + NAD+ <=> Pyruvate + CO2 + NADH + H+ (R00214, EC 1.1.1.38). Catalysed by malate dehydrogenase (oxaloacetate-decarboxylating): SMD11_2264, SMD11_4253, SMD11_6673.
* Pyruvate => Acetate. Pyruvate + Ubiquinone + H2O <=> Acetate + Ubiquinol + CO2 (R03145, EC 1.2.5.1). Catalysed by pyruvate dehydrogenase (quinone): poxB (SMD11_1296).
* Acetyl-CoA => Malonyl-CoA. ATP + Acetyl-CoA + HCO3- <=> ADP + Orthophosphate + Malonyl-CoA (R00742, EC 6.4.1.2). Catalysed by acetyl-CoA/propionyl-CoA/long-chain acyl-CoA carboxylase, biotin carboxylase, biotin carboxyl carrier protein: bccA (SMD11_2577), bccA (SMD11_6038).
* Acetyl-CoA => alpha-Isopropylmalate. alpha-Isopropylmalate + CoA <=> Acetyl-CoA + 3-Methyl-2-oxobutanoic acid + H2O (R01213, EC 2.3.3.13). Catalysed by 2-isopropylmalate synthase: leuA (SMD11_2035), leuA (SMD11_4624).
* (R)-Lactate <=> Pyruvate. (R)-Lactate + NAD+ <=> Pyruvate + NADH + H+ (R00704, EC 1.1.1.28). Catalysed by D-lactate dehydrogenase: ldhA (SMD11_1050).
* Phosphoenolpyruvate => Pyruvate. Nucleoside triphosphate + Pyruvate <=> NDP + Phosphoenolpyruvate (R02320, EC 2.7.1.40). Catalysed by pyruvate kinase: SMD11_2161, SMD11_5044.
* Oxaloacetate <=> Phosphoenolpyruvate. GTP + Oxaloacetate <=> GDP + Phosphoenolpyruvate + CO2 (R00431, EC 4.1.1.32). Catalysed by phosphoenolpyruvate carboxykinase (GTP): SMD11_2531.
* Oxaloacetate <=> Phosphoenolpyruvate. ITP + Oxaloacetate <=> IDP + Phosphoenolpyruvate + CO2 (R00726, EC 4.1.1.32). Catalysed by phosphoenolpyruvate carboxykinase (GTP): SMD11_2531.
* (S)-Malate <=> Fumarate. (S)-Malate <=> Fumarate + H2O (R01082, EC 4.2.1.2). Catalysed by fumarate hydratase, class I: SMD11_2482; fumarate hydratase, class II: SMD11_2484.
* Ethanol <=> Acetaldehyde. Ethanol + NADP+ <=> Acetaldehyde + NADPH + H+ (R00746, EC 1.1.1.2). Catalysed by alcohol dehydrogenase (NADP+): yahK (SMD11_6458).
* Acetaldehyde <=> Acetate. Acetaldehyde + NAD+ + H2O <=> Acetate + NADH + H+ (R00710, EC 1.2.1.3). Catalysed by aldehyde dehydrogenase (NAD+): SMD11_0431, SMD11_2586, SMD11_3058, SMD11_4764, SMD11_5313.
* Acetaldehyde <=> Acetate. Acetaldehyde + NADP+ + H2O <=> Acetate + NADPH + H+ (R00711, EC 1.2.1.-). Catalysed by aldehyde dehydrogenase: SMD11_5624.
* Ethanol <=> Acetaldehyde. Ethanol + NAD+ <=> Acetaldehyde + NADH + H+ (R00754, EC 1.1.1.1). Catalysed by S-(hydroxymethyl)glutathione dehydrogenase / alcohol dehydrogenase: frmA (SMD11_4784).
* (R)-S-Lactoylglutathione => (R)-Lactate. (R)-S-Lactoylglutathione + H2O <=> Glutathione + (R)-Lactate (R01736, EC 3.1.2.6). Catalysed by hydroxyacylglutathione hydrolase: SMD11_5524.

[Compounds on the reference map, across all species]
Pyruvate; Acetyl-CoA; Acetate; Oxaloacetate; Succinate; Formate; Thiamin diphosphate; Phosphoenolpyruvate; Malonyl-CoA; Acetaldehyde; Fumarate; (S)-Malate; (S)-Lactate; Acetyl phosphate; (R)-Lactate; Acetoacetyl-CoA; (S)-Lactaldehyde; Ethanol; Methylglyoxal; (R)-Lactaldehyde; (R)-2-Hydroxybutane-1,2,4-tricarboxylate; (R)-2-Ethylmalate; alpha-Isopropylmalate; Acetylenedicarboxylate; (R)-S-Lactoylglutathione; 2-Hydroxyethylenedicarboxylate; 2-(alpha-Hydroxyethyl)thiamine diphosphate; Acetyl adenylate; 2-Propylmalate; Enzyme N6-(lipoyl)lysine; Enzyme N6-(dihydrolipoyl)lysine; [Dihydrolipoyllysine-residue acetyltransferase] S-acetyldihydrolipoyllysine

[Modules complete in this genome]
* Phosphate acetyltransferase-acetate kinase pathway, acetyl-CoA => acetate (M00579)
* CAM (Crassulacean acid metabolism), dark (M00168)
* Pyruvate oxidation, pyruvate => acetyl-CoA (M00307)

[Related pathways]
* Glycolysis / Gluconeogenesis; Citrate cycle (TCA cycle); Fatty acid biosynthesis; Alanine, aspartate and glutamate metabolism; Glycine, serine and threonine metabolism; Valine, leucine and isoleucine biosynthesis; Lysine biosynthesis; Glyoxylate and dicarboxylate metabolism; Propanoate metabolism; Butanoate metabolism; Nicotinate and nicotinamide metabolism; Biosynthesis of type II polyketide backbone; Biosynthesis of enediyne antibiotics
